Organism: Glycine max
Source: MapMan bin assignment (PLAZA 5.0)

Genes assigned to this bin (2):
- LOC100780913 (beta-1,3-galactosyltransferase GALT1)
- LOC100782548 (beta-1,3-galactosyltransferase GALT1)

MapMan bin: Protein modification > glycosylation > N-linked glycosylation > complex N-glycan maturation > beta-1,3-galactosyltransferase
Identifier: 18.1.1.6.9
Parent bin: Protein modification > glycosylation > N-linked glycosylation > complex N-glycan maturation
